D-alanine biosynthesis in Nitrosovibrio tenuis

Class: Amino-acid biosynthesis. Proteins placed by automatic annotation (unreviewed entries).

Sub-pathway: D-alanine from L-alanine
Step 1 of 1: alanine racemase (EC 5.1.1.1). Genes: SAMN05216387_11155 (A0A1H7QAJ5)
  L-alanine = D-alanine [RHEA:20249]
